Cell cycle organisation > organelle division > mitochondrion and peroxisome division > division factor (PMD)
Avicennia marina, MapMan bin assignment (PLAZA 5.0)

Identifier: 13.6.2.3
Parent bin: Cell cycle organisation > organelle division > mitochondrion and peroxisome division

Genes assigned to this bin (1):
- MSTRG.6747
